Tetrahydrofolylpolyglutamate biosynthesis in Ascodesmis nigricans

Class: Cofactor biosynthesis. Proteins placed by automatic annotation (unreviewed entries).

Member: tetrahydrofolate synthase (EC 6.3.2.17). Genes: EX30DRAFT_397631 (A0A4S2MRL1), EX30DRAFT_340075 (A0A4S2MZI7)
  (6S)-5,6,7,8-tetrahydrofolyl-(gamma-L-Glu)(n) + L-glutamate + ATP = (6S)-5,6,7,8-tetrahydrofolyl-(gamma-L-Glu)(n+1) + ADP + phosphate + H(+) [RHEA:10580]
Member: dihydrofolate synthase (EC 6.3.2.12). Genes: EX30DRAFT_369941 (A0A4S2N188)
  7,8-dihydropteroate + L-glutamate + ATP = 7,8-dihydrofolate + ADP + phosphate + H(+) [RHEA:23584]
